# GnRH signaling pathway - Polypterus senegalus (gray bichir)
KEGG pathway psex04912
Organism: Polypterus senegalus (gray bichir) (Eukaryotes > Animals > Fishes > other Actinopterygii)
The steps and any description are KEGG's general ones. This genome's genes are matched to them by orthology.
Class: Organismal Systems > Endocrine system

Gonadotropin-releasing hormone (GnRH) secretion from the hypothalamus acts upon its receptor in the anterior pituitary to regulate the production and release of the gonadotropins, LH and FSH. The GnRHR is coupled to Gq/11 proteins to activate phospholipase C which transmits its signal to diacylglycerol (DAG) and inositol 1,4,5-trisphosphate (IP3). DAG activates the intracellular protein kinase C (PKC) pathway and IP3 stimulates release of intracellular calcium. In addition to the classical Gq/11, coupling of Gs is occasionally observed in a cell-specific fashion. Signaling downstream of protein kinase C (PKC) leads to transactivation of the epidermal growth factor (EGF) receptor and activation of mitogen-activated protein kinases (MAPKs), including extracellular-signal-regulated kinase (ERK), Jun N-terminal kinase (JNK) and p38 MAPK. Active MAPKs translocate to the nucleus, resulting in activation of transcription factors and rapid induction of early genes.

Interactions and regulation (reference wiring, genes placed by orthology):
gnrh2/120539760 [GNRH] activates gnrhr4/120528595 [GNRHR]/120518685 [GNRHR].
gnrhr4/120528595 [GNRHR]/120518685 [GNRHR] activates gnas and 120527303 [GNAQ]/120537716 [GNA11].
gnas activates adcy3a group (adcy3a, adcy5, adcy6a, adcy7, adcy8, adcy9a, 120529518 [ADCY1], 120515751 [ADCY2], 120524043 [ADCY4]).
adcy3a group is linked to prkacba/120541109 [PKA] via 3',5'-Cyclic AMP.
120527303 [GNAQ]/120537716 [GNA11] activates plcb2 group (plcb2, plcb3, plcb4a, 120516513 [PLCB]).
plcb2 group is linked to itpr2/itpr3/120540181 [ITPR1] via D-myo-Inositol 1,4,5-trisphosphate.
plcb2 group is linked to prkcba/120517149 [PRKCA]/120540466 [PRKCD] via Diacylglycerol.
itpr2/itpr3/120540181 [ITPR1] is linked to calm3a group (calm3a, calm3b, calml4a, calm2a, 120530526 [CALM], 120521606 [CALM], 120523494 [CALM], 120516414 [CALM], 120516564 [CALM], 120516565 [CALM], 120518519 [CALM]) via Calcium cation.
calm3a group activates camk2g2 group (camk2g2, camk2b2, camk2a, 120533088 [CAMK2]).
prkcba/120517149 [PRKCA]/120540466 [PRKCD] acts indirectly on map3k1 group (map3k1, map3k2, map3k3, map3k22, map3k4), mapk7, 120514410 [PLA2G4]/120518783 [PLA2G4], pld2/pld1a/si:ch211-168k14.2, src, ptk2ba and 120524476 [MMP14].
prkcba/120517149 [PRKCA]/120540466 [PRKCD] activates raf1b by phosphorylation.
map3k1 group activates map2k6 by phosphorylation.
map2k6 activates mapk11 group (mapk11, mapk12a, mapk14b, mapk13, zgc:171775) by phosphorylation.
120524476 [MMP14] binds mmp2.
mmp2 activates 120542822 [HBEGF].
120542822 [HBEGF] activates 120529821 [EGFR].
120529821 [EGFR] activates grb2a.
grb2a activates sos2/120516982 [SOS].
sos2/120516982 [SOS] activates nras group (nras, 120523258 [HRAS], 120534191 [KRAS], 120542190 [KRAS]).
nras group activates raf1b.
raf1b activates map2k1/map2k2a by phosphorylation.
map2k1/map2k2a activates mapk1/mapk3 by phosphorylation.
mapk1/mapk3 activates elk1 and egr1 by phosphorylation.
src acts indirectly on cdc42/120535673 [CDC42].
src activates 120529821 [EGFR] by phosphorylation.
src indirectly activates nras group.
cdc42/120535673 [CDC42] acts indirectly on map3k1.
map3k1 activates map2k7/120517075 [MAP2K4] by phosphorylation.
map2k7/120517075 [MAP2K4] activates mapk10/120542011 [JNK] by phosphorylation.
mapk10/120542011 [JNK] activates jun/june by phosphorylation.

Genes:
120539760: progonadoliberin-1-like [K05252]
gnrh2 (120532739): progonadoliberin-2 isoform X1 [K05252]
gnrhr4 (120541565): gonadotropin releasing hormone receptor 4 [K04280]
120528595: gonadotropin-releasing hormone II receptor-like isoform X1 [K04280]
120518685: gonadotropin-releasing hormone II receptor-like [K04280]
gnas (120514201): guanine nucleotide-binding protein G(s) subunit alpha isoform X1 [K04632]
120529518: adenylate cyclase 1 [K08041; EC 4.6.1.1]
120515751: adenylate cyclase 2 [K08042; EC 4.6.1.1]
adcy3a (120526110): adenylate cyclase type 3 isoform X1 [K08043; EC 4.6.1.1]
120524043: adenylate cyclase 4 [K08044; EC 4.6.1.1]
adcy5 (120530718): adenylate cyclase type 5 [K08045; EC 4.6.1.1]
adcy6a (120524822): adenylate cyclase type 6 [K08046; EC 4.6.1.1]
adcy7 (120535204): adenylate cyclase type 7 isoform X1 [K08047; EC 4.6.1.1]
adcy8 (120529809): adenylate cyclase type 8 isoform X1 [K08048; EC 4.6.1.1]
adcy9a (120543008): adenylate cyclase type 9 [K08049; EC 4.6.1.1]
prkacba (120514851): protein kinase, cAMP-dependent, catalytic, beta a isoform X1 [K04345; EC 2.7.11.11]
120541109: protein kinase A [K04345; EC 2.7.11.11]
120527303: guanine nucleotide-binding protein G(q) subunit alpha [K04634]
120537716: guanine nucleotide-binding protein subunit alpha-11 [K04635]
plcb2 (120518946): 1-phosphatidylinositol 4,5-bisphosphate phosphodiesterase beta-2 [K05858; EC 3.1.4.11]
plcb3 (120539203): 1-phosphatidylinositol 4,5-bisphosphate phosphodiesterase beta-3 isoform X1 [K05858; EC 3.1.4.11]
plcb4a (120516316): phosphatidylinositol phospholipase C, beta [K05858; EC 3.1.4.11]
120516513: phosphatidylinositol phospholipase C, beta [K05858; EC 3.1.4.11]
120540181: inositol 1,4,5-triphosphate receptor type 1 [K04958]
itpr2 (120534185): inositol 1,4,5-trisphosphate receptor type 2 isoform X1 [K04959]
itpr3 (120526198): inositol 1,4,5-trisphosphate receptor type 3 [K04960]
120530526: calmodulin [K02183]
120521606: calmodulin [K02183]
calm3a (120538670): calmodulin 3a (phosphorylase kinase, delta) [K02183]
calm3b (120539370): calmodulin 3b (phosphorylase kinase, delta) [K02183]
120523494: calmodulin [K02183]
calml4a (120541657): calmodulin-like protein 4a [K02183]
120516414: calmodulin [K02183]
calm2a (120516454): calmodulin 2a (phosphorylase kinase, delta) [K02183]
120516564: calmodulin [K02183]
120516565: calmodulin [K02183]
120518519: calmodulin [K02183]
camk2g2 (120538731): calcium/calmodulin-dependent protein kinase type II delta chain isoform X1 [K04515; EC 2.7.11.17]
camk2b2 (120538827): calcium/calmodulin-dependent protein kinase (CaM kinase) II [K04515; EC 2.7.11.17]
120533088: calcium/calmodulin-dependent protein kinase (CaM kinase) II [K04515; EC 2.7.11.17]
camk2a (120542230): calcium/calmodulin-dependent protein kinase type II subunit alpha isoform X1 [K04515; EC 2.7.11.17]
120517149: classical protein kinase C alpha type [K02677; EC 2.7.11.13]
prkcba (120542651): protein kinase C, beta a isoform X1 [K19662; EC 2.7.11.13]
120540466: novel protein kinase C delta type [K06068; EC 2.7.11.13]
120540046: voltage-dependent calcium channel L type alpha-1C [K04850]
120542743: voltage-dependent calcium channel L type alpha-1F [K04853]
120525930: voltage-dependent calcium channel L type alpha-1S [K04857]
map3k1 (120532605): mitogen-activated protein kinase kinase kinase 1 isoform X1 [K04416; EC 2.7.11.25]
map3k2 (120531266): mitogen-activated protein kinase kinase kinase 2 [K04420; EC 2.7.11.25]
map3k3 (120517514): mitogen-activated protein kinase kinase kinase 3 [K04421; EC 2.7.11.25]
map3k22 (120529593): mitogen-activated protein kinase kinase kinase 22 [K04421; EC 2.7.11.25]
map3k4 (120516902): mitogen-activated protein kinase kinase kinase 4 isoform X1 [K04428; EC 2.7.11.25]
map2k6 (120543271): dual specificity mitogen-activated protein kinase kinase 6 isoform X1 [K04432; EC 2.7.12.2]
mapk11 (120539589): mitogen-activated protein kinase 11 isoform X1 [K04441; EC 2.7.11.24]
mapk12a (120539590): mitogen-activated protein kinase 12 [K04441; EC 2.7.11.24]
zgc:171775 (120540369): STKc_p38 domain-containing protein [K04441; EC 2.7.11.24]
mapk14b (120526229): mitogen-activated protein kinase 14B isoform X1 [K04441; EC 2.7.11.24]
mapk13 (120526230): mitogen-activated protein kinase 13 [K04441; EC 2.7.11.24]
mapk7 (120519620): mitogen-activated protein kinase 7 isoform X1 [K04464; EC 2.7.11.24]
120514410: cytosolic phospholipase A2-like [K16342; EC 3.1.1.4]
120518783: cytosolic phospholipase A2 zeta-like [K16342; EC 3.1.1.4]
si:ch211-168k14.2 (120523462): phospholipase D1 isoform X1 [K01115; EC 3.1.4.4]
pld2 (120525155): phospholipase D2 isoform X1 [K01115; EC 3.1.4.4]
pld1a (120534121): phospholipase D1a isoform X1 [K01115; EC 3.1.4.4]
src (120514252): proto-oncogene tyrosine-protein kinase Src isoform X1 [K05704; EC 2.7.10.2]
cdc42 (120530955): cell division control protein 42 homolog isoform X1 [K04393]
120535673: cell division control protein 42 homolog [K04393]
120517075: dual specificity mitogen-activated protein kinase kinase 4 isoform X1 [K04430; EC 2.7.12.2]
map2k7 (120540006): dual specificity mitogen-activated protein kinase kinase 7 isoform X1 [K04431; EC 2.7.12.2]
120542011: mitogen-activated protein kinase 8/9/10 (c-Jun N-terminal kinase) [K04440; EC 2.7.11.24]
mapk10 (120527417): mitogen-activated protein kinase 10 isoform X1 [K04440; EC 2.7.11.24]
jun (120514504): LOW QUALITY PROTEIN: transcription factor AP-1 [K04448]
june (120533062): junE proto-oncogene, AP-1 transcription factor subunit [K04448]
cga (120526828): glycoprotein hormones alpha chain [K08522]
ptk2ba (120526386): protein-tyrosine kinase 2-beta isoform X1 [K05871; EC 2.7.10.2]
mmp2 (120535223): 72 kDa type IV collagenase [K01398; EC 3.4.24.24]
120524476: matrix metalloproteinase-14-like [K07763; EC 3.4.24.80]
120542822: proheparin-binding EGF-like growth factor [K08523]
120529821: epidermal growth factor receptor [K04361; EC 2.7.10.1]
grb2a (120517145): growth factor receptor-bound protein 2a [K04364]
120516982: son of sevenless [K03099]
sos2 (120518289): son of sevenless homolog 2 [K03099]
120523258: GTPase HRas [K02833]
120534191: GTPase KRas [K07827]
120542190: GTPase KRas [K07827]
nras (120526283): GTPase NRas [K07828]
raf1b (120540276): RAF proto-oncogene serine/threonine-protein kinase isoform X1 [K04366; EC 2.7.11.1]
map2k1 (120541670): dual specificity mitogen-activated protein kinase kinase 1 [K04368; EC 2.7.12.2]
map2k2a (120537759): dual specificity mitogen-activated protein kinase kinase 2a [K04369; EC 2.7.12.2]
mapk1 (120540631): mitogen-activated protein kinase 1 [K04371; EC 2.7.11.24]
mapk3 (120536571): mitogen-activated protein kinase 3 [K04371; EC 2.7.11.24]
elk1 (120542848): ETS domain-containing protein Elk-1 isoform X1 [K04375]
egr1 (120542185): early growth response protein 1 [K09203]

Compounds on the reference map, across all species:
Calcium cation; Diacylglycerol; Arachidonate; Phosphatidate; 3',5'-Cyclic AMP; D-myo-Inositol 1,4,5-trisphosphate

Related pathways:
MAPK signaling pathway; Calcium signaling pathway; Cytokine-cytokine receptor interaction; Neuroactive ligand-receptor interaction
